UDP-N-acetyl-alpha-D-glucosamine biosynthesis in Massilia violaceinigra

Class: Nucleotide-sugar biosynthesis. Proteins placed by automatic annotation (unreviewed entries).

Sub-pathway: UDP-N-acetyl-alpha-D-glucosamine from N-acetyl-alpha-D-glucosamine 1-phosphate
Step 1 of 1: UDP-N-acetylglucosamine diphosphorylase (EC 2.7.7.23); glucosamine-1-phosphate N-acetyltransferase (EC 2.3.1.157). Genes: glmU (CR152_01905, A0A2D2DEJ0)
  N-acetyl-alpha-D-glucosamine 1-phosphate + UTP + H(+) = UDP-N-acetyl-alpha-D-glucosamine + diphosphate [RHEA:13509]
  alpha-D-glucosamine 1-phosphate + acetyl-CoA = N-acetyl-alpha-D-glucosamine 1-phosphate + CoA + H(+) [RHEA:13725]
